Ribosome 30S subunit in Actinopolymorpha singaporensis DSM 22024

Genome GCF_900104745.1 (Actinomycetota); 20 of 21 orthologous groups present.

- RpsA, Ribosomal protein S1 (COG0539): BLU27_RS23205 (WP_092655769.1, 505 aa)
- RpsB, Ribosomal protein S2 (COG0052): BLU27_RS25680 (WP_092656166.1, 318 aa)
- RpsC, Ribosomal protein S3 (COG0092): BLU27_RS13500 (WP_092653813.1, 283 aa)
- RpsD, Ribosomal protein S4 or related protein (COG0522): BLU27_RS13610 (WP_092653850.1, 202 aa)
- RpsE, Ribosomal protein S5 (COG0098): BLU27_RS13555 (WP_092653833.1, 200 aa)
- RpsF, Ribosomal protein S6 (COG0360): BLU27_RS05300 (WP_092657202.1, 96 aa)
- RpsG, Ribosomal protein S7 (COG0049): BLU27_RS13450 (WP_092653797.1, 156 aa)
- RpsH, Ribosomal protein S8 (COG0096): BLU27_RS13540 (WP_092653827.1, 135 aa)
- RpsI, Ribosomal protein S9 (COG0103): BLU27_RS13655 (WP_092653862.1, 176 aa)
- RpsJ, Ribosomal protein S10 (COG0051): BLU27_RS13465 (WP_020575534.1, 102 aa)
- RpsK, Ribosomal protein S11 (COG0100): BLU27_RS13605 (WP_092653848.1, 135 aa)
- RpsL, Ribosomal protein S12 (COG0048): BLU27_RS13445 (WP_092653795.1, 124 aa)
- RpsM, Ribosomal protein S13 (COG0099): BLU27_RS13600 (WP_092653846.1, 126 aa)
- RpsN, Ribosomal protein S14 (COG0199): BLU27_RS13535 (WP_092653825.1, 61 aa)
- RpsO, Ribosomal protein S15P/S13E (COG0184): BLU27_RS25440 (WP_092656132.1, 89 aa)
- RpsP, Ribosomal protein S16 (COG0228): BLU27_RS25770 (WP_092656181.1, 158 aa)
- RpsQ, Ribosomal protein S17 (COG0186): BLU27_RS13515 (WP_202884540.1, 105 aa)
- RpsR, Ribosomal protein S18 (COG0238): BLU27_RS05290 (WP_092651073.1, 78 aa)
- RpsS, Ribosomal protein S19 (COG0185): BLU27_RS13490 (WP_092653811.1, 93 aa)
- RpsT, Ribosomal protein S20 (COG0268): BLU27_RS17520 (WP_092654753.1, 86 aa)
Not found in this genome: RpsU (COG0828)
